Organism: Rattus norvegicus (translated from human by orthology)
Evidence: text mining, prediction, high-throughput screens or automatic expansion of pathway diagrams; not curated as such by hand

Text-mined or predicted regulation:
Anxa1 acts on [this gene product] [REACH; PMID 22220831, 28580371, 32714146]
Transcription factors without a cited paper, each regulates transcription of [this gene product]: A0A8I5ZMQ8 [ENCODE-proximal, PAZAR, DoRothEA confidence D]; A6KC47, Ets1, Fos, Foxa1, Gata2, Gata3, Hnf4a, Mitf, Runx1, Spi1, Tal1, Tfap2c [PAZAR, DoRothEA confidence D]; E2f4 [JASPAR, PAZAR, DoRothEA confidence C]; Nfyb, Nr1h2, Nr2f6, Prox1 [ReMap, DoRothEA confidence D]

Target: Lmtk2
Identifier: D3ZBH5